Pentose phosphate pathway in Phyllobacterium sophorae

Class: Carbohydrate degradation. Proteins placed by automatic annotation (unreviewed entries).

Sub-pathway: D-ribose 5-phosphate from D-ribulose 5-phosphate (non-oxidative stage)
Step 1 of 1: ribose-5-phosphate isomerase (EC 5.3.1.6). Genes: rpiA (CU103_05530, A0A2P7BHW8)
  aldehydo-D-ribose 5-phosphate = D-ribulose 5-phosphate [RHEA:14657]

Sub-pathway: D-glyceraldehyde 3-phosphate and beta-D-fructose 6-phosphate from D-ribose 5-phosphate and D-xylulose 5-phosphate (non-oxidative stage)
Step 2 of 3: transaldolase (EC 2.2.1.2). Genes: fsa (CU103_00855, A0A2P7BKG2)
  D-sedoheptulose 7-phosphate + D-glyceraldehyde 3-phosphate = D-erythrose 4-phosphate + beta-D-fructose 6-phosphate [RHEA:17053]

Sub-pathway: D-ribulose 5-phosphate from D-glucose 6-phosphate (oxidative stage)
Step 1 of 3: glucose-6-phosphate dehydrogenase (NADP(+)) (EC 1.1.1.49); glucose-6-phosphate dehydrogenase [NAD(P)(+)] (EC 1.1.1.363). Genes: zwf (CU103_13300, A0A2P7BC31)
  D-glucose 6-phosphate + NADP(+) = 6-phospho-D-glucono-1,5-lactone + NADPH + H(+) [RHEA:15841]
Step 2 of 3: 6-phosphogluconolactonase (EC 3.1.1.31). Genes: pgl (CU103_13305, A0A2P7BCQ5)
  6-phospho-D-glucono-1,5-lactone + H2O = 6-phospho-D-gluconate + H(+) [RHEA:12556]
Step 3 of 3: phosphogluconate dehydrogenase (NADP(+)-dependent, decarboxylating) (EC 1.1.1.44). Genes: CU103_12020 (A0A2P7BDT9)
  6-phospho-D-gluconate + NADP(+) = D-ribulose 5-phosphate + CO2 + NADPH [RHEA:10116]

Not placed at a step:
Other members. Genes: gnd (CU103_27885, A0A2P7ATR0)
